One subsystem of EMBL GEMs Vibrio anguillarum 775, a genome-scale metabolic model of Vibrio anguillarum 775: 12 reactions and 7 genes.
The model file names no subsystems; reactions are grouped by the subsystem or pathway that their identifiers have in BiGG, VMH, KEGG or MetaCyc, so a group may be only a fragment of its pathway.

1. Murein D,D-carboxypeptidase (murein5p3p) (periplasm), EC 3.4.16.4
   H2O + Two linked disacharide pentapeptide and tripeptide murein units (uncrosslinked, middle of chain) -> D-Alanine + Two linked disacharide tetrapeptide and tripeptide murein units (uncrosslinked, middle of chain)  (periplasm)
   Genes: WP_013857340.1 or WP_013857627.1

2. Murein L,D-carboxypeptidase (murein4p3p) (periplasm), EC 3.4.17.13
   H2O + Two linked disacharide tetrapeptide and tripeptide murein units (uncrosslinked, middle of chain) -> D-Alanine + Two linked disacharide tripeptide murein units (uncrosslinked, middle of chain)  (periplasm)

3. Murein polymerizing transglycosylase
   2 Undecaprenyl-diphospho-N-acetylmuramoyl-(N-acetylglucosamine)-L-ala-D-glu-meso-2,6-diaminopimeloyl-D-ala-D-ala [cytosol] -> 2 H+ [cytosol] + 2 Undecaprenyl diphosphate [cytosol] + Two linked disacharide pentapeptide murein units (uncrosslinked, middle of chain) [periplasm]
   Genes: WP_013855884.1 or WP_013857659.1 or (WP_013855884.1 and WP_029189947.1) or (WP_013857659.1 and WP_029189947.1)

4. Murein crosslinking transpeptidase 1A:(A2pm->D-ala) (periplasm)
   Two linked disacharide pentapeptide murein units (uncrosslinked, middle of chain) -> D-Alanine + Two disacharide linked murein units, pentapeptide crosslinked tetrapeptide (A2pm->D-ala) (middle of chain)  (periplasm)
   Genes: WP_013855884.1 or DD616_RS07585 or mrdA or WP_013857659.1

5. Murein D,D-carboxypeptidase (murein5px4p) (periplasm), EC 3.4.16.4
   H2O + Two disacharide linked murein units, pentapeptide crosslinked tetrapeptide (A2pm->D-ala) (middle of chain) -> D-Alanine + Two disacharide linked murein units, tetrapeptide corsslinked tetrapeptide (A2pm->D-ala) (middle of chain)  (periplasm)
   Genes: WP_013857340.1 or WP_013857627.1

6. Murein L,D-carboxypeptidase (murein5px4p) (periplasm), EC 3.4.17.13
   H2O + Two disacharide linked murein units, pentapeptide crosslinked tetrapeptide (A2pm->D-ala) (middle of chain) -> D-Alanyl-D-alanine + Two disacharide linked murein units, tripeptide crosslinked tetrapeptide (A2pm->D-ala) (middle of chain)  (periplasm)

7. Murein crosslinking transpeptidase 1B:(A2pm->A2pm) (periplasm)
   Two linked disacharide pentapeptide murein units (uncrosslinked, middle of chain) -> D-Alanyl-D-alanine + Two disacharide linked murein units, pentapeptide corsslinked tripeptide (A2pm->A2pm) (middle of chain)  (periplasm)
   Genes: WP_013855884.1 or WP_013857659.1

8. Murein D,D-carboxypeptidase (murein5p5p) (periplasm), EC 3.4.16.4
   H2O + Two linked disacharide pentapeptide murein units (uncrosslinked, middle of chain) -> D-Alanine + Two linked disacharide pentapeptide and tetrapeptide murein units (uncrosslinked, middle of chain)  (periplasm)
   Genes: WP_013857340.1 or WP_013857627.1

9. Murein D,D-carboxypeptidase (murein5p4p) (periplasm), EC 3.4.16.4
   H2O + Two linked disacharide pentapeptide and tetrapeptide murein units (uncrosslinked, middle of chain) -> D-Alanine + Two linked disacharide tetrapeptide murein units (uncrosslinked, middle of chain)  (periplasm)
   Genes: WP_013857340.1 or WP_013857627.1

10. Murein polymerizing transglycosylase 2 (three linked units)
   Undecaprenyl-diphospho-N-acetylmuramoyl-(N-acetylglucosamine)-L-ala-D-glu-meso-2,6-diaminopimeloyl-D-ala-D-ala [cytosol] + Two linked disacharide pentapeptide murein units (uncrosslinked, middle of chain) [periplasm] -> H+ [cytosol] + Undecaprenyl diphosphate [cytosol] + Three linked disacharide pentapeptide murein units (uncrosslinked, middle of chain) [periplasm]
   Genes: WP_013855884.1 or WP_013857659.1 or (WP_013855884.1 and WP_029189947.1) or (WP_013857659.1 and WP_029189947.1)

11. Murein crosslinking transpeptidase 1A:(A2pm->D-ala) (periplasm)
   Three linked disacharide pentapeptide murein units (uncrosslinked, middle of chain) -> 2 D-Alanine + Three disacharide linked murein units (pentapeptide crosslinked tetrapeptide (A2pm->D-ala) tetrapeptide corsslinked tetrapeptide (A2pm->D-ala)) (middle of chain)  (periplasm)
   Genes: WP_013855884.1 or DD616_RS07585 or mrdA or WP_013857659.1

12. Murein D,D-carboxypeptidase (murein5px4px4p) (periplasm), EC 3.4.16.4
   H2O + Three disacharide linked murein units (pentapeptide crosslinked tetrapeptide (A2pm->D-ala) tetrapeptide corsslinked tetrapeptide (A2pm->D-ala)) (middle of chain) -> D-Alanine + Three disacharide linked murein units (tetrapeptide crosslinked tetrapeptide (A2pm->D-ala) & tetrapeptide corsslinked tetrapeptide (A2pm->D-ala)) (middle of chain)  (periplasm)
   Genes: WP_013857340.1 or WP_013857627.1

Subsystem: Murein Biosynthesis